Amino acid metabolism > biosynthesis > shikimate family > tryptophan > anthranilate synthase heterodimer > subunit alpha
Oryza sativa ssp. indica, MapMan bin assignment (PLAZA 5.0)

Identifier: 4.1.5.3.1.1
Parent bin: Amino acid metabolism > biosynthesis > shikimate family > tryptophan > anthranilate synthase heterodimer

Genes assigned to this bin (2):
- OsR498G0307305400.01
- OsR498G0305629600.01
